Organism: Oryza brachyantha
Source: MapMan bin assignment (PLAZA 5.0)

Genes assigned to this bin (2):
- LOC102702062 (ADP,ATP carrier protein 2, chloroplastic-like)
- LOC102702074 (plastidic ATP/ADP-transporter-like)

MapMan bin: Solute transport > carrier-mediated transport > MFS superfamily > ATP:ADP antiporter (NTT)
Identifier: 24.2.2.14
Parent bin: Solute transport > carrier-mediated transport > MFS superfamily
